Organism: Allium sativum
Source: MapMan bin assignment (PLAZA 5.0)

Genes assigned to this bin (1):
- Asa7G00325

MapMan bin: Lipid metabolism > lipid degradation > fatty acid degradation > auxiliary degradation activities > dienoyl-CoA reductase
Identifier: 5.7.3.5.3
Parent bin: Lipid metabolism > lipid degradation > fatty acid degradation > auxiliary degradation activities
